Organism: Durio zibethinus
Source: MapMan bin assignment (PLAZA 5.0)

Genes assigned to this bin (8):
Duzib168G2389, Duzib160G0251, Duzib235G0257, Duzib205G1827, Duzib093G1890, Duzib068G0177, Duzib041G0408, Duzib187G0619

MapMan bin: Nucleotide metabolism > purines > salvage pathway > adenine phosphoribosyltransferase
Identifier: 6.1.3.1
Parent bin: Nucleotide metabolism > purines > salvage pathway
